A KEGG organism pathway
Organism: Rathayibacter toxicus WAC3373 (Prokaryotes > Bacteria > Actinomycetota > Rathayibacter)
Projected from a reference pathway through KEGG orthologs, so not all of it need apply to this organism.

Reaction sequence 1 (genes listed for only part of it)
1) D-Glucose 1-phosphate => UDP-glucose. UTP + D-Glucose 1-phosphate <=> Diphosphate + UDP-glucose (R00289, EC 2.7.7.9). Catalysed by UTP--glucose-1-phosphate uridylyltransferase: APU90_02940.
2) UDP-glucose => Amylose. UDP-glucose + Amylose <=> UDP + Amylose (R00292, EC 2.4.1.11). Catalysed by glycogen synthase: APU90_07470.
3) From the substrate of step 1: D-Glucose 1-phosphate => ADP-glucose. ATP + D-Glucose 1-phosphate <=> Diphosphate + ADP-glucose (R00948, EC 2.7.7.27). Catalysed by glucose-1-phosphate adenylyltransferase: APU90_10485.
4) ADP-glucose => Amylose. Reaction R02421. No gene is listed for this step.
5) Amylose <=> Starch (R02110, EC 2.4.1.18). Catalysed by 1,4-alpha-glucan branching enzyme: APU90_00720.

Reaction sequence 2 (genes listed for only part of it)
1) D-Glucose 1-phosphate => ADP-glucose. Reaction R00948 (APU90_10485), as in step 3 of reaction sequence 1.
2) ADP-glucose => Amylose. Reaction R02421. No gene is listed for this step.
3) Amylose => Starch. Reaction R02110 (APU90_00720), as in step 5 of reaction sequence 1.
4) Starch => Maltodextrin. Starch + n H2O <=> (n+1) Maltodextrin (R11261, EC 3.2.1.68). Catalysed by isoamylase: APU90_10555.
5) Maltodextrin <=> 1-alpha-D-[(1->4)-alpha-D-Glucosyl](n-1)-alpha-D-glucopyranoside (R01824, EC 5.4.99.15). Catalysed by (1->4)-alpha-D-glucan 1-alpha-D-glucosylmutase: APU90_10560.
6) 1-alpha-D-[(1->4)-alpha-D-Glucosyl](n-1)-alpha-D-glucopyranoside => alpha,alpha-Trehalose. 1-alpha-D-[(1->4)-alpha-D-Glucosyl](n-1)-alpha-D-glucopyranoside + H2O <=> alpha,alpha-Trehalose + Maltodextrin (R11256, EC 3.2.1.141). Catalysed by maltooligosyltrehalose trehalohydrolase: APU90_10565.

Further reactions
D-Glucose 1-phosphate <=> D-Glucose 6-phosphate (R08639, EC 5.4.2.2). Catalysed by phosphoglucomutase: APU90_04035.
D-Glucose => D-Glucose 6-phosphate. ATP + D-Glucose <=> ADP + D-Glucose 6-phosphate (R00299, EC 2.7.1.2). Catalysed by glucokinase: APU90_01550.
alpha,alpha-Trehalose => D-Glucose + beta-D-Glucose 1-phosphate. alpha,alpha-Trehalose + Orthophosphate <=> D-Glucose + beta-D-Glucose 1-phosphate (R02727, EC 2.4.1.64). Catalysed by alpha,alpha-trehalose phosphorylase: APU90_06255.
D-Glucose 6-phosphate <=> D-Fructose 6-phosphate (R00771, EC 5.3.1.9). Catalysed by glucose-6-phosphate isomerase: APU90_10340.
alpha,alpha'-Trehalose 6-phosphate => alpha,alpha-Trehalose. alpha,alpha'-Trehalose 6-phosphate + H2O <=> alpha,alpha-Trehalose + Orthophosphate (R02778, EC 3.1.3.12). Catalysed by trehalose 6-phosphate phosphatase: APU90_02345.
D-Glucose 1-phosphate + ADP-glucose => alpha-Maltose 1-phosphate. ADP-glucose + D-Glucose 1-phosphate <=> ADP + alpha-Maltose 1-phosphate (R11530, EC 2.4.1.342). Catalysed by alpha-maltose-1-phosphate synthase: APU90_10490.
alpha-Maltose 1-phosphate => Amylose. alpha-Maltose 1-phosphate + Amylose(n) <=> Orthophosphate + Amylose(n+2) (R09994, EC 2.4.99.16). Catalysed by starch synthase (maltosyl-transferring): APU90_00715.
Cellobiose => D-Glucose. Cellobiose + H2O <=> 2 D-Glucose (R00306, EC 3.2.1.21). Catalysed by beta-glucosidase: APU90_04085.
Cellodextrin => Cellobiose + D-Glucose. Cellodextrin + (n-2) H2O <=> (n-2) D-Glucose + Cellobiose (R02887, EC 3.2.1.21). Catalysed by beta-glucosidase: APU90_04085.
Maltose => D-Glucose. Maltose + H2O <=> 2 D-Glucose (R00028, EC 3.2.1.20). Catalysed by alpha-glucosidase: APU90_07235.
UDP-glucose => Sucrose 6'-phosphate. UDP-glucose + D-Fructose 6-phosphate <=> UDP + Sucrose 6'-phosphate (R00766, EC 2.4.1.14). Catalysed by sucrose-phosphate synthase: APU90_09710.
Sucrose => D-Glucose + D-Fructose. Sucrose + H2O <=> D-Fructose + D-Glucose (R00801, EC 3.2.1.20). Catalysed by alpha-glucosidase: APU90_07235.
D-Fructose => D-Fructose 6-phosphate. ATP + D-Fructose <=> ADP + D-Fructose 6-phosphate (R00760, EC 2.7.1.4). Catalysed by fructokinase: APU90_02990, APU90_08595.
Sucrose => D-Fructose + Amylose. Sucrose + Amylose <=> D-Fructose + Amylose (R01823, EC 2.4.1.4). Catalysed by amylosucrase: APU90_02500.
beta-D-Glucoside => D-Glucose. beta-D-Glucoside + H2O <=> D-Glucose + ROH (R03527, EC 3.2.1.21). Catalysed by beta-glucosidase: APU90_04085.

This pathway is Starch and sucrose metabolism - Rathayibacter toxicus WAC3373.
KEGG pathway rtc00500
Class: Metabolism > Carbohydrate metabolism

Modules complete in this genome
Glycogen biosynthesis, glucose-1P => glycogen/starch (M00854)
